Pathway: Hormone signaling - Neoarius graeffei (lesser salmon catfish)
KEGG pathway ngra04081
Organism: Neoarius graeffei (lesser salmon catfish) (Eukaryotes > Animals > Fishes > Siluriformes)
Derived from the reference map by orthology, which does not show that the pathway is active here.
Class: Environmental Information Processing > Signaling molecules and interaction

## Interactions and regulation (reference wiring, genes placed by orthology)
  trh activates trhra group (trhra, trhr2, trhrb, 132892587 [TRHR]).
  trhra group activates gna11b group (gna11b, gna14a, gnb1b, gnb1a, gnb2, gnb5a, gnb5b, gng3, gng5, gng7, gng10, gng14, gng12b, gng13a, gng13b, gngt1, gngt2b, 132875714 [GNAQ], 132899520 [GNA11], 132899245 [GNB4], si:ch211-286b5.5, 132871909 [GNG12]).
  gna11b group activates plcb1l group (plcb1l, plcb3, plcb4a, plcb2, 132883771 [PLCB], 132893946 [PLCB]).
  nppa activates npr1a/npr1b and npr3.
  npr1a/npr1b activates 3',5'-Cyclic GMP.
  3',5'-Cyclic GMP activates prkg1a group (prkg1a, prkg1b, prkg2, prkg3, 132888652 [PRKG2]).
  npr3 activates gnai1 group (gnai1, gnai2a, gnai2b, gnaia, gnai3, gnao1a, gnao1b, gnb1b, gnb1a, gnb2, gnb5a, gnb5b, gng3, gng5, gng7, gng10, gng14, gng12b, gng13a, gng13b, gngt1, gngt2b, 132899245 [GNB4], si:ch211-286b5.5, 132871909 [GNG12]).
  gnai1 group inhibits adcy1a group (adcy1a, adcy1b, adcy2b, adcy3a, adcy5, adcy6b, adcy8, adcy9a, 132876847 [ADCY3], si:dkey-206f10.1).
  adcy1a group activates 3',5'-Cyclic AMP.
  3',5'-Cyclic AMP activates prkacab group (prkacab, prkacbb, prkacba, prkacaa).
  Urodilatin activates npr3 and npr1a/npr1b.
  ghrh activates ghrhrl.
  ghrhrl activates gnb1b group (gnb1b, gnb1a, gnb2, gnb5a, gnb5b, gng3, gng5, gng7, gng10, gng14, gng12b, gng13a, gng13b, gngt1, gngt2b, 132893013 [GNAS], 132899245 [GNB4], si:ch211-286b5.5, 132871909 [GNG12]).
  gnb1b group activates adcy1a group.
  sst5/sst1.2/sst1.1 activates sstr1b group (sstr1b, sstr1a, sstr5, 132884223 [SSTR3]).
  sstr1b group activates gnai1 group.
  gnrh2/132892430 [GNRH] activates 132900043 [GNRHR].
  132900043 [GNRHR] activates gna11b group and gnb1b group.
  ucn1/ucn3l/132884450 [UCN2_3] activates crhr1/crhr2/132885865 [CRHR1].
  crhr1/crhr2/132885865 [CRHR1] activates gna11b group, gnai1 group and gnb1b group.
  nppal/nppcl2/nppc activates npr2/132895920 [NPR2]/132899048 [NPR2] and npr3.
  npr2/132895920 [NPR2]/132899048 [NPR2] activates 3',5'-Cyclic GMP.
  L-Noradrenaline/L-Adrenaline activates adra1ab group (adra1ab, adra1aa, adra1bb, adra1ba, adra1d), adra2a group (adra2a, adra2b, adra2c, adra2db, 132874487 [ADRA2C], 132882831 [ADRA2C]) and adrb1/adrb2b/adrb3a.
  adrb1/adrb2b/adrb3a activates gnb1b group and gnai1 group.
  adra2a group activates gnai1 group.
  adra1ab group activates gna11b group.
  hcrt activates hcrtr2.
  hcrtr2 activates gna11b group and gnb1b group.
  prlh2 activates prlhr2a/prlh2r.
  prlhr2a/prlh2r activates gna11b group and gnai1 group.
  agt activates agtr1b and agtr2.
  agtr2 activates gnai1 group.
  gnai1 group activates nos1.
  agtr1b activates gna11b group.
  Dopamine activates drd1a group (drd1a, drd1b, drd5a, 132893733 [DRD5]), drd2a group (drd2a, drd2b, drd3, drd4a, drd4b) and the complex of drd1a/drd1b + drd2a/drd2b.
  drd2a group activates gnai1 group.
  drd1a group activates gnb1b group.
  drd1a/drd1b activates gna11b group.
  drd1a/drd1b binds drd2a/drd2b.
  oxt/132893524 [OXT] activates oxtrb/oxtra.
  oxtrb/oxtra activates gna11b group.
  avp/132875930 [AVP] activates avpr1ab/avpr1aa and avpr2aa/avpr2ab.
  avpr2aa/avpr2ab activates gna11b group.
  avpr1ab/avpr1aa activates gnb1b group.
  mchr2b activates gna11b group and gnai1 group.
  igf1/igf2a/igf2b activates igf1ra/igf1rb.
  igf1ra/igf1rb activates irs1 group (irs1, irs2a, irs4b, irs2b, irs4a).
  irs1 group activates pik3cb group (pik3cb, pik3cd, pik3ca, pik3r1, pik3r3b, zgc:158659).
  ins activates insra/insrb.
  insra/insrb activates irs1 group.
  gcga/gcgb activates gcgrb/gcgra.
  gcgrb/gcgra activates gnb1b group and gna11b group.
  pdyn activates oprd1a group (oprd1a, oprd1b, oprk1, oprm1, oprl1, 132893894 [OPRK1], 132895947 [OPRL1]).
  oprd1a group activates gna11b group and gnai1 group.
  tshba/cga activates tshr.
  tshr activates gnb1b group and gna11b group.
  gh1/smtlb/smtla activates ghra/132866104 [GHR].
  ghra/132866104 [GHR] activates jak2b/jak2a.
  jak2b/jak2a activates stat5a/stat5b.
  beta-Endorphin activates oprd1a group.
  132870073 [IAPP] activates calcr/ramp2.
  calcr/ramp2 activates gnb1b group.
  epoa activates epor.
  epor activates jak2b/jak2a.
  ghrl activates ghsrb/ghsra/132896797 [GHSR].
  ghsrb/ghsra/132896797 [GHSR] activates gnb1b group and gna11b group.
  cga activates fshr.
  fshr activates gnb1b group.
  3',5'-Cyclic AMP activates rapgef3/rapgef4a.
  lhb/cga activates lhcgr/132883484 [LHCGR].
  lhcgr/132883484 [LHCGR] activates gnb1b group and gna11b group.
  alpha-Melanotropin/beta-Melanotropin/gamma-Melanotropin activates mc2r/mc3r/mc4r.
  mc2r/mc3r/mc4r activates gnb1b group, gnai1 group and gna11b group.
  Corticotropin activates mc2r/mc3r/mc4r.
  cckb/ccka activates cckbra/cckar/cckbrb.
  cckbra/cckar/cckbrb activates gna11b group and gna12a group (gna12a, gna13b, gna13a, gnb1b, gnb1a, gnb2, gnb5a, gnb5b, gng3, gng5, gng7, gng10, gng14, gng12b, gng13a, gng13b, gngt1, gngt2b, 132899245 [GNB4], si:ch211-286b5.5, 132871909 [GNG12]).
  gna12a group activates rhoca group (rhoca, rhocb, rhoab, rhoaa, rhoac, 132874178 [RHOA]).
  gip activates gipr.
  gipr activates gnb1b group.
  gucy2ca/gucy2cb activates 3',5'-Cyclic GMP.
  prl2 activates prlra.
  prlra activates jak2b/jak2a.
  jak2b/jak2a activates stat3/stat5a/stat5b.
  Triiodothyronine activates thrab/thrb.
  vip/vipb activates vipr1b group (vipr1b, ghrhra, vipr1a, ghrhrb).
  vipr1b group activates gnb1b group, gnai1 group and gna11b group.
  calca/132891076 [CALC] activates calcr.
  calcr activates gnb1b group, gnai1 group and gna11b group.
  Triiodothyronine activates itgav/itgb3a/itgb3b.
  itgav/itgb3a/itgb3b activates plcb1l group and src/132874011 [SRC].
  Thyroxine activates itgav/itgb3a/itgb3b.
  Calcitonin gene-related peptide 1/Calcitonin gene-related peptide 2 activates calcr.
  Estradiol-17beta activates esr1/esr2a/esr2b and gper1.
  gper1 activates gnb1b group.
  esr1/esr2a/esr2b activates src/132874011 [SRC].
  src/132874011 [SRC] activates pik3cb group.
  smad1/smad5/smad9 activates smad10a group (smad10a, smad4b, smad4a, smad10b).
  pth1a/pth1b activates pth1r/pth3r.
  pth1r/pth3r activates gna11b group and gnb1b group.
  lepa activates lepr.
  lepr activates jak2b/jak2a.
  thpo activates mpl.
  mpl activates jak2b/jak2a.
  adipor2/adipor1b activates appl1.
  appl1 activates stk11.

## Genes
  pik3cb (132871630): (RefSeq) phosphatidylinositol 4,5-bisphosphate 3-kinase catalytic subunit beta isoform isoform X1 [K00922; EC 2.7.1.153]
  zgc:158659 (132896773): (RefSeq) phosphatidylinositol 4,5-bisphosphate 3-kinase catalytic subunit alpha isoform isoform X1 [K00922; EC 2.7.1.153]
  pik3cd (132897069): (RefSeq) phosphatidylinositol 4,5-bisphosphate 3-kinase catalytic subunit delta isoform isoform X1 [K00922; EC 2.7.1.153]
  pik3ca (132899557): (RefSeq) phosphatidylinositol 4,5-bisphosphate 3-kinase catalytic subunit alpha isoform [K00922; EC 2.7.1.153]
  pik3r1 (132875668): phosphoinositide-3-kinase regulatory subunit alpha/beta/delta [K02649]
  pik3r3b (132885364): phosphoinositide-3-kinase regulatory subunit alpha/beta/delta [K02649]
  adra1ab (132873043): adrenergic receptor alpha-1A [K04135]
  adra1aa (132892493): adrenergic receptor alpha-1A [K04135]
  adra1bb (132890407): adrenergic receptor alpha-1B [K04136]
  adra1ba (132895018): adrenergic receptor alpha-1B [K04136]
  adra1d (132883492): adrenergic receptor alpha-1D [K04137]
  adra2a (132875069): adrenergic receptor alpha-2A [K04138]
  adra2b (132892414): adrenergic receptor alpha-2B [K04139]
  132874487: adrenergic receptor alpha-2C [K04140]
  132882831: adrenergic receptor alpha-2C [K04140]
  adra2c (132888767): adrenergic receptor alpha-2C [K04140]
  adra2db (132895041): adrenergic receptor alpha-2C [K04140]
  adrb1 (132897771): adrenergic receptor beta-1 [K04141]
  adrb2b (132895700): adrenergic receptor beta-2 [K04142]
  adrb3a (132892879): adrenergic receptor beta-3 [K04143]
  drd1a (132874440): dopamine receptor D1 [K04144]
  drd1b (132895086): dopamine receptor D1 [K04144]
  drd2a (132864632): dopamine receptor D2 [K04145]
  drd2b (132875376): dopamine receptor D2 [K04145]
  drd3 (132867900): dopamine receptor D3 [K04146]
  drd4a (132873160): dopamine receptor D4 [K04147]
  drd4b (132898754): dopamine receptor D4 [K04147]
  agtr1b (132886165): angiotensin II receptor type 1 [K04166]
  agtr2 (132876033): angiotensin II receptor type 2 [K04167]
  cckbra (132866719): cholecystokinin A receptor [K04194]
  cckar (132888412): cholecystokinin A receptor [K04194]
  cckbrb (132891254): cholecystokinin A receptor [K04194]
  mc2r (132886030): melanocortin 2 receptor [K04200]
  mc3r (132893269): melanocortin 3 receptor [K04201]
  mc4r (132871447): melanocortin 4 receptor [K04202]
  oprd1a (132870313): delta-type opioid receptor [K04213]
  oprd1b (132886092): delta-type opioid receptor [K04213]
  oprk1 (132887510): kappa-type opioid receptor [K04214]
  132893894: kappa-type opioid receptor [K04214]
  oprm1 (132888745): mu-type opioid receptor [K04215]
  132895947: nociceptin receptor [K04216]
  oprl1 (132896165): nociceptin receptor [K04216]
  sstr1b (132894141): somatostatin receptor 1 [K04217]
  sstr1a (132894497): somatostatin receptor 1 [K04217]
  132884223: somatostatin receptor 3 [K04219]
  sstr5 (132866382): somatostatin receptor 5 [K04221]
  avpr1ab (132870136): arginine vasopressin receptor 1A [K04226]
  avpr1aa (132873295): arginine vasopressin receptor 1A [K04226]
  avpr2aa (132896521): arginine vasopressin receptor 2 [K04228]
  avpr2ab (132896929): arginine vasopressin receptor 2 [K04228]
  oxtrb (132884420): oxytocin receptor [K04229]
  oxtra (132885180): oxytocin receptor [K04229]
  hcrtr2 (132888566): hypocretin (orexin) receptor 2 [K04239]
  gper1 (132900090): G-protein coupled estrogen receptor 1 [K04246]
  fshr (132897644): follicle stimulating hormone receptor [K04247]
  132883484: lutropin-choriogonadotropic hormone receptor [K04248]
  lhcgr (132889146): lutropin-choriogonadotropic hormone receptor [K04248]
  tshr (132881585): thyrotropin receptor [K04249]
  132900043: gonadotropin-releasing hormone receptor [K04280]
  trhra (132886110): thyrotropin-releasing hormone receptor [K04282]
  trhr2 (132888291): thyrotropin-releasing hormone receptor [K04282]
  132892587: thyrotropin-releasing hormone receptor [K04282]
  trhrb (132900217): thyrotropin-releasing hormone receptor [K04282]
  ghsrb (132867824): growth hormone secretagogue receptor [K04284]
  132896797: growth hormone secretagogue receptor [K04284]
  ghsra (132901085): growth hormone secretagogue receptor [K04284]
  prlhr2a (132892433): prolactin releasing hormone receptor [K04314]
  prlh2r (132893659): prolactin releasing hormone receptor [K04314]
  prkacab (132866434): (RefSeq) cAMP-dependent protein kinase catalytic subunit alpha [K04345; EC 2.7.11.11]
  prkacbb (132880879): (RefSeq) protein kinase, cAMP-dependent, catalytic, beta b [K04345; EC 2.7.11.11]
  prkacba (132899568): (RefSeq) protein kinase, cAMP-dependent, catalytic, beta a [K04345; EC 2.7.11.11]
  prkacaa (132900415): (RefSeq) protein kinase, cAMP-dependent, catalytic, alpha, genome duplicate a [K04345; EC 2.7.11.11]
  gna12a (132900782): guanine nucleotide-binding protein subunit alpha-12 [K04346]
  gng14 (132869244): guanine nucleotide-binding protein G(I)/G(S)/G(O) subunit gamma-12 [K04347]
  132871909: guanine nucleotide-binding protein G(I)/G(S)/G(O) subunit gamma-12 [K04347]
  gng12b (132885253): guanine nucleotide-binding protein G(I)/G(S)/G(O) subunit gamma-12 [K04347]
  rapgef4a (132891898): Rap guanine nucleotide exchange factor 4 [K04351]
  jak2b (132872309): (RefSeq) tyrosine-protein kinase JAK2 [K04447; EC 2.7.10.2]
  jak2a (132895112): (RefSeq) tyrosine-protein kinase JAK2a [K04447; EC 2.7.10.2]
  smad10a (132870745): mothers against decapentaplegic homolog 4 [K04501]
  smad4b (132872672): mothers against decapentaplegic homolog 4 [K04501]
  smad4a (132873405): mothers against decapentaplegic homolog 4 [K04501]
  smad10b (132886793): mothers against decapentaplegic homolog 4 [K04501]
  132874178: Ras homolog gene family, member A [K04513]
  rhoca (132885127): Ras homolog gene family, member A [K04513]
  rhocb (132893236): Ras homolog gene family, member A [K04513]
  rhoab (132893258): Ras homolog gene family, member A [K04513]
  rhoaa (132893456): Ras homolog gene family, member A [K04513]
  rhoac (132897189): Ras homolog gene family, member A [K04513]
  ins (132876119): insulin [K04526]
  insra (132890316): (RefSeq) insulin receptor a isoform X1 [K04527; EC 2.7.10.1]
  insrb (132899377): (RefSeq) insulin receptor b [K04527; EC 2.7.10.1]
  gnao1a (132888048): guanine nucleotide-binding protein G(o) subunit alpha [K04534]
  gnao1b (132899105): guanine nucleotide-binding protein G(o) subunit alpha [K04534]
  gnb1b (132885049): guanine nucleotide-binding protein G(I)/G(S)/G(T) subunit beta-1 [K04536]
  gnb1a (132892993): guanine nucleotide-binding protein G(I)/G(S)/G(T) subunit beta-1 [K04536]
  gnb2 (132875833): guanine nucleotide-binding protein G(I)/G(S)/G(T) subunit beta-2 [K04537]
  132899245: guanine nucleotide-binding protein G(I)/G(S)/G(T) subunit beta-1-like [K04538]
  gnb5a (132873176): guanine nucleotide-binding protein subunit beta-5 [K04539]
  gnb5b (132887595): guanine nucleotide-binding protein subunit beta-5 [K04539]
  gng3 (132895032): guanine nucleotide-binding protein G(I)/G(S)/G(O) subunit gamma-3 [K04540]
  si:ch211-286b5.5 (132866411): guanine nucleotide-binding protein G(I)/G(S)/G(O) subunit gamma-5 [K04542]
  gng5 (132891357): guanine nucleotide-binding protein G(I)/G(S)/G(O) subunit gamma-5 [K04542]
  gng7 (132890583): guanine nucleotide-binding protein G(I)/G(S)/G(O) subunit gamma-7 [K04543]
  gng10 (132875851): guanine nucleotide-binding protein G(I)/G(S)/G(O) subunit gamma-10 [K04545]
  gng13a (132866018): guanine nucleotide-binding protein G(I)/G(S)/G(O) subunit gamma-13 [K04547]
  gng13b (132869190): guanine nucleotide-binding protein G(I)/G(S)/G(O) subunit gamma-13 [K04547]
  gngt1 (132900020): guanine nucleotide-binding protein G(T) subunit gamma-T1 [K04548]
  gngt2b (132897511): guanine nucleotide-binding protein G(I)/G(S)/G(O) subunit gamma-T2 [K04549]
  calcr (132900022): calcitonin receptor [K04576]
  crhr1 (132868754): corticotropin releasing hormone receptor 1 [K04578]
  132885865: corticotropin releasing hormone receptor 1 [K04578]
  crhr2 (132889736): corticotropin releasing hormone receptor 2 [K04579]
  gipr (132864675): gastric inhibitory polypeptide receptor [K04580]
  gcgrb (132866446): glucagon receptor [K04583]
  gcgra (132899934): glucagon receptor [K04583]
  ghrhrl (132895904): growth hormone releasing hormone receptor [K04584]
  pth1r (132886227): parathyroid hormone receptor 1 [K04585]
  pth3r (132898116): parathyroid hormone receptor 1 [K04585]
  vipr1b (132867145): vasoactive intestinal peptide receptor 1 [K04589]
  ghrhra (132871319): vasoactive intestinal peptide receptor 1 [K04589]
  vipr1a (132871478): vasoactive intestinal peptide receptor 1 [K04589]
  ghrhrb (132884628): vasoactive intestinal peptide receptor 1 [K04589]
  gnai1 (132870211): guanine nucleotide-binding protein G(i) subunit alpha [K04630]
  gnai2a (132873973): guanine nucleotide-binding protein G(i) subunit alpha [K04630]
  gnai2b (132885044): guanine nucleotide-binding protein G(i) subunit alpha [K04630]
  gnaia (132890882): guanine nucleotide-binding protein G(i) subunit alpha [K04630]
  gnai3 (132893176): guanine nucleotide-binding protein G(i) subunit alpha [K04630]
  132893013: guanine nucleotide-binding protein G(s) subunit alpha [K04632]
  132875714: guanine nucleotide-binding protein G(q) subunit alpha [K04634]
  gna11b (132871747): guanine nucleotide-binding protein subunit alpha-11 [K04635]
  132899520: guanine nucleotide-binding protein subunit alpha-11 [K04635]
  gna14a (132892877): guanine nucleotide-binding protein subunit alpha-14 [K04636]
  gna13b (132868443): guanine nucleotide-binding protein subunit alpha-13 [K04639]
  gna13a (132898320): guanine nucleotide-binding protein subunit alpha-13 [K04639]
  amh (132899057): anti-mullerian hormone [K04665]
  bmpr1aa (132889611): (RefSeq) bone morphogenetic protein receptor, type IAa [K04673; EC 2.7.11.30]
  bmpr1ab (132898548): (RefSeq) bone morphogenetic protein receptor, type IAb [K04673; EC 2.7.11.30]
  acvr1l (132891697): (RefSeq) activin receptor type-1 [K04675; EC 2.7.11.30]
  132892044: activin receptor type-1-like isoform X1 [K04675; EC 2.7.11.30]
  smad1 (132889738): mothers against decapentaplegic homolog 1 [K04676]
  stat3 (132868790): signal transducer and activator of transcription 3 [K04692]
  mchr2b (132874829): melanin-concentrating hormone receptor 2 [K05054]
  lepr (132885337): leptin receptor [K05062]
  epor (132868562): erythropoietin receptor [K05079]
  132866104: growth hormone receptor [K05080]
  ghra (132892712): growth hormone receptor [K05080]
  prlra (132894843): prolactin receptor [K05081]
  mpl (132885370): thrombopoietin receptor [K05082]
  igf1ra (132888024): (RefSeq) insulin-like growth factor 1a receptor isoform X1 [K05087; EC 2.7.10.1]
  igf1rb (132899292): (RefSeq) insulin-like growth factor 1b receptor [K05087; EC 2.7.10.1]
  cckb (132868309): cholecystokinin [K05226]
  ccka (132886879): cholecystokinin [K05226]
  pomcb (132883142): proopiomelanocortin [K05228]
  pomca (132893774): proopiomelanocortin [K05228]
  sst5 (132888616): somatostatin [K05237]
  sst1.2 (132900146): somatostatin [K05237]
  sst1.1 (132900147): somatostatin [K05237]
  132875930: arginine vasopressin [K05242]
  avp (132893525): arginine vasopressin [K05242]
  oxt (132875928): oxytocin-neurophysin 1 [K05243]
  132893524: oxytocin-neurophysin 1 [K05243]
  hcrt (132869071): hypocretin (orexin) neuropeptide [K05246]
  tshba (132884429): thyrotropin subunit beta [K05251]
  132892430: gonadotropin-releasing hormone [K05252]
  gnrh2 (132894882): gonadotropin-releasing hormone [K05252]
  trh (132892469): thyrotropin-releasing hormone [K05253]
  ghrl (132884656): ghrelin [K05254]
  ucn3l (132870148): urocortin 2/3 [K05257]
  132884450: urocortin 2/3 [K05257]
  gip (132897622): gastric inhibitory polypeptide [K05258]
  gcga (132875287): glucagon [K05259]
  gcgb (132891317): glucagon [K05259]
  ghrh (132874369): growth hormone-releasing hormone [K05260]
  pth1a (132890279): parathyroid hormone [K05261]
  pth1b (132898979): parathyroid hormone [K05261]
  vip (132888822): vasoactive intestinal peptide [K05264]
  vipb (132898742): vasoactive intestinal peptide [K05264]
  prlh2 (132867928): prolactin-releasing peptide [K05269]
  lepa (132887428): leptin [K05424]
  epoa (132888761): erythropoietin [K05437]
  gh1 (132870294): growth hormone [K05438]
  smtlb (132873559): growth hormone [K05438]
  smtla (132888336): growth hormone [K05438]
  prl2 (132870062): prolactin [K05439]
  igf1 (132869919): insulin-like growth factor 1 [K05459]
  thrab (132898619): thyroid hormone receptor alpha [K05547]
  132874011: proto-oncogene tyrosine-protein kinase Src-like [K05704; EC 2.7.10.2]
  src (132896506): (RefSeq) proto-oncogene tyrosine-protein kinase Src isoform X1 [K05704; EC 2.7.10.2]
  drd5a (132869179): dopamine receptor D5 [K05840]
  132893733: dopamine receptor D5 [K05840]
  plcb1l (132883769): 1-phosphatidylinositol 4,5-bisphosphate phosphodiesterase beta-1 [K05858; EC 3.1.4.11]
  132883771: 1-phosphatidylinositol 4,5-bisphosphate phosphodiesterase beta-4-like isoform X1 [K05858; EC 3.1.4.11]
  plcb3 (132884439): (RefSeq) 1-phosphatidylinositol 4,5-bisphosphate phosphodiesterase beta-3 isoform X1 [K05858; EC 3.1.4.11]
  132893946: 1-phosphatidylinositol 4,5-bisphosphate phosphodiesterase beta-1 [K05858; EC 3.1.4.11]
  plcb4a (132893947): 1-phosphatidylinositol 4,5-bisphosphate phosphodiesterase beta-4 [K05858; EC 3.1.4.11]
  plcb2 (132894323): (RefSeq) 1-phosphatidylinositol 4,5-bisphosphate phosphodiesterase beta-2 isoform X1 [K05858; EC 3.1.4.11]
  itgav (132892074): integrin alpha V [K06487]
  itgb3a (132868750): integrin beta 3 [K06493]
  itgb3b (132898605): integrin beta 3 [K06493]
  thpo (132871338): thrombopoietin [K06854]
  irs2a (132866149): insulin receptor substrate 2 [K07187]
  irs4b (132887955): insulin receptor substrate 2 [K07187]
  irs2b (132891765): insulin receptor substrate 2 [K07187]
  irs4a (132895752): insulin receptor substrate 2 [K07187]
  adipor2 (132869897): adiponectin receptor [K07297]
  adipor1b (132893274): adiponectin receptor [K07297]
  stk11 (132871818): (RefSeq) serine/threonine-protein kinase STK11 [K07298; EC 2.7.11.1]
  prkg1a (132889414): (RefSeq) cGMP-dependent protein kinase 1a isoform X1 [K07376; EC 2.7.11.12]
  prkg1b (132898148): (RefSeq) cGMP-dependent protein kinase 1 [K07376; EC 2.7.11.12]
  rapgef3 (132896496): Rap guanine nucleotide exchange factor 3 [K08014]
  132870073: islet amyloid polypeptide [K08039]
  adcy1a (132883686): (RefSeq) adenylate cyclase type 1 [K08041; EC 4.6.1.1]
  adcy1b (132885849): (RefSeq) adenylate cyclase type 1b [K08041; EC 4.6.1.1]
  adcy2b (132870805): (RefSeq) adenylate cyclase type 2b isoform X1 [K08042; EC 4.6.1.1]
  132876847: adenylate cyclase type 3-like isoform X1 [K08043; EC 4.6.1.1]
  adcy3a (132886985): (RefSeq) adenylate cyclase type 3 [K08043; EC 4.6.1.1]
  adcy5 (132891785): (RefSeq) adenylate cyclase type 5 [K08045; EC 4.6.1.1]
  adcy6b (132897084): (RefSeq) adenylate cyclase type 6 isoform X1 [K08046; EC 4.6.1.1]
  adcy8 (132871625): (RefSeq) adenylate cyclase type 8 [K08048; EC 4.6.1.1]
  si:dkey-206f10.1 (132882702): (RefSeq) adenylate cyclase type 8 [K08048; EC 4.6.1.1]
  adcy9a (132874881): (RefSeq) adenylate cyclase type 9 [K08049; EC 4.6.1.1]
  slc16a10 (132876558): MFS transporter, MCT family, solute carrier family 16 (monocarboxylic acid transporters), member 10 [K08187]
  thrb (132870853): thyroid hormone receptor beta [K08362]
  ramp2 (132868850): receptor activity-modifying protein 2 isoform X1 [K08448]
  lhb (132888557): lutropin subunit beta [K08521]
  cga (132893958): glycoprotein hormones alpha chain [K08522]
  esr1 (132883126): estrogen receptor alpha [K08550]
  esr2a (132883747): estrogen receptor beta [K08551]
  esr2b (132889075): estrogen receptor beta [K08551]
  appl1 (132874288): DCC-interacting protein 13 alpha [K08733]
  132869705: solute carrier organic anion transporter family, member 1C [K08747]
  slco1c1 (132870229): solute carrier organic anion transporter family, member 1C [K08747]
  agt (132888747): angiotensinogen [K09821]
  stat5a (132868791): signal transducer and activator of transcription 5B [K11224]
  stat5b (132897985): signal transducer and activator of transcription 5B [K11224]
  gucy2ca (132870364): (RefSeq) guanylyl cyclase C [K12320; EC 4.6.1.2]
  gucy2cb (132897744): (RefSeq) guanylyl cyclase C [K12320; EC 4.6.1.2]
  npr1a (132870774): (RefSeq) atrial natriuretic peptide receptor 1 [K12323; EC 4.6.1.2]
  npr1b (132886794): (RefSeq) atrial natriuretic peptide receptor 1 [K12323; EC 4.6.1.2]
  npr2 (132875756): (RefSeq) atrial natriuretic peptide receptor 2 [K12324; EC 4.6.1.2]
  132895920: atrial natriuretic peptide receptor 2 [K12324; EC 4.6.1.2]
  132899048: atrial natriuretic peptide receptor 2-like [K12324; EC 4.6.1.2]
  npr3 (132872455): atrial natriuretic peptide clearance receptor [K12325]
  132891076: calcitonin [K12332]
  calca (132898725): calcitonin [K12332]
  nppa (132893499): natriuretic peptide A [K12334]
  nppal (132892457): natriuretic peptide C [K12336]
  nppcl2 (132895923): natriuretic peptide C [K12336]
  nppc (132898820): natriuretic peptide C [K12336]
  nos1 (132872542): (RefSeq) nitric oxide synthase, brain [K13240; EC 1.14.13.39]
  bmpr1bb (132873571): (RefSeq) bone morphogenetic protein receptor, type IBb [K13578; EC 2.7.11.30]
  igf2a (132875246): insulin-like growth factor 2 [K13769]
  igf2b (132881960): insulin-like growth factor 2 [K13769]
  si:ch211-254p10.2 (132886254): solute carrier family 40 (iron-regulated transporter), member 1 [K14685]
  slc40a1 (132891461): solute carrier family 40 (iron-regulated transporter), member 1 [K14685]
  132867158: ferroxidase HEPHL1-like [K14735; EC 1.16.3.1]
  132867165: ferroxidase HEPHL1-like isoform X1 [K14735; EC 1.16.3.1]
  132867166: ferroxidase HEPHL1-like [K14735; EC 1.16.3.1]
  hephl1b (132873226): (RefSeq) LOW QUALITY PROTEIN: ferroxidase HEPHL1 [K14735; EC 1.16.3.1]
  pdyn (132896102): proenkephalin B (prodynorphin) [K15840]
  irs1 (132900915): insulin receptor substrate 1 [K16172]
  smad5 (132890778): mothers against decapentaplegic homolog 5 [K16790]
  smad9 (132873328): mothers against decapentaplegic homolog 9 [K16791]
  dio2 (132893807): (RefSeq) type II iodothyronine deiodinase isoform X1 [K17904; EC 1.21.99.4]
  prkg2 (132872075): (RefSeq) cGMP-dependent protein kinase 2 isoform X1 [K19477; EC 2.7.11.12]
  prkg3 (132881463): (RefSeq) cGMP-dependent protein kinase 1 [K19477; EC 2.7.11.12]
  132888652: cGMP-dependent protein kinase 2 [K19477; EC 2.7.11.12]
  ucn1 (132872538): urocortin [K23142]
